Protoporphyrin-IX biosynthesis in Dermacoccus nishinomiyaensis

Class: Porphyrin-containing compound metabolism. Proteins placed by automatic annotation (unreviewed entries).

Sub-pathway: 5-aminolevulinate from L-glutamyl-tRNA(Glu)
Step 1 of 2: glutamyl-tRNA reductase (EC 1.2.1.70). Genes: hemA (HX89_12390, A0A075JI51)
  (S)-4-amino-5-oxopentanoate + tRNA(Glu) + NADP(+) = L-glutamyl-tRNA(Glu) + NADPH + H(+) [RHEA:12344]
Step 2 of 2: glutamate-1-semialdehyde 2,1-aminomutase (EC 5.4.3.8). Genes: hemL (HX89_12350, A0A075JHE5)
  (S)-4-amino-5-oxopentanoate = 5-aminolevulinate [RHEA:14265]

Sub-pathway: coproporphyrinogen-III from 5-aminolevulinate
Step 1 of 4: porphobilinogen synthase (EC 4.2.1.24). Genes: HX89_12375 (A0A075JHF2)
  2 5-aminolevulinate = porphobilinogen + 2 H2O + H(+) [RHEA:24064]
Step 4 of 4: uroporphyrinogen decarboxylase (EC 4.1.1.37). Genes: hemE (HX89_06555, A0A075JEG4)
  uroporphyrinogen III + 4 H(+) = coproporphyrinogen III + 4 CO2 [RHEA:19865]
